Heme A biosynthesis in Marinirhabdus gelatinilytica

Class: Porphyrin-containing compound metabolism. Proteins placed by automatic annotation (unreviewed entries).

Sub-pathway: heme A from heme O
Step 1 of 1: heme a synthase (EC 1.17.99.9). Genes: ctaA (C8D94_103322, A0A370QAV0)
  Fe(II)-heme o + 2 A + H2O = Fe(II)-heme a + 2 AH2 [RHEA:63388]
